One subsystem of AGORA2 Lachnospiraceae nov ERR1022342, a genome-scale metabolic model of Lachnospiraceae nov ERR1022342, version 2.01: 3 reactions and 1 gene.
Reactions are grouped by the subsystem they have in other AGORA2 strains.

1. Myo-Inositol 1-Phosphatase, EC 3.1.3.25
   H2O + 1D-myo-inositol 1-phosphate(2-) → myo-inositol + phosphate  (cytoplasm)
   Genes: ERR1022342.contigs.RAST.CDS.1472

2. Myo-Inositol 3-Phosphatase, EC 3.1.3.25
   H2O + 1D-myo-inositol 3-phosphate(2-) → myo-inositol + phosphate  (cytoplasm)
   Genes: ERR1022342.contigs.RAST.CDS.1472

3. Myo-Inositol 4-Phosphatase, EC 3.1.3.25
   H2O + 1D-myo-inositol 4-phosphate(2-) → myo-inositol + phosphate  (cytoplasm)
   Genes: ERR1022342.contigs.RAST.CDS.1472

Subsystem: Inositol phosphate metabolism